Glyoxylate and dicarboxylate metabolism - Halorubrum ezzemoulense
KEGG pathway hezz00630
Organism: Halorubrum ezzemoulense (Prokaryotes > Archaea > Methanobacteriota > Halorubrum)
Derived from the reference map by orthology, which does not show that the pathway is active here.
Class: Metabolism > Carbohydrate metabolism

## Propanoyl-CoA metabolism, propanoyl-CoA => succinyl-CoA (module M00741, complete in this genome)
Step 1: Propanoyl-CoA => (S)-Methylmalonyl-CoA. ATP + Propanoyl-CoA + HCO3- <=> ADP + Orthophosphate + (S)-Methylmalonyl-CoA (R01859, EC 6.4.1.3). Catalysed by acetyl-CoA/propionyl-CoA/long-chain acyl-CoA carboxylase, biotin carboxylase, biotin carboxyl carrier protein: EO776_14630; acetyl-CoA/propionyl-CoA carboxylase carboxyl transferase subunit: EO776_14645; acetyl-CoA/propionyl-CoA carboxylase, PccX subunit: EO776_14640.
Step 2: (S)-Methylmalonyl-CoA => (R)-Methylmalonyl-CoA. (R)-Methylmalonyl-CoA <=> (S)-Methylmalonyl-CoA (R02765, EC 5.1.99.1). Catalysed by methylmalonyl-CoA/ethylmalonyl-CoA epimerase: mce (EO776_07345), EO776_16250.
Step 3: (R)-Methylmalonyl-CoA <=> Succinyl-CoA (R00833, EC 5.4.99.2). Catalysed by methylmalonyl-CoA mutase, N-terminal domain: EO776_07355, EO776_05550; methylmalonyl-CoA mutase, C-terminal domain: EO776_03235.

## Glyoxylate cycle (module M00012, partly present)
Step 1: Acetyl-CoA + Oxaloacetate <=> Citrate. Citrate + CoA <=> Acetyl-CoA + H2O + Oxaloacetate (R00351, EC 2.3.3.1, 2.3.3.5). Catalysed by citrate synthase: EO776_04755.
Step 2: Citrate <=> cis-Aconitate. Citrate <=> cis-Aconitate + H2O (R01325, EC 4.2.1.3). Catalysed by aconitate hydratase: EO776_00570.
Step 3: cis-Aconitate <=> Isocitrate. Isocitrate <=> cis-Aconitate + H2O (R01900, EC 4.2.1.3). Catalysed by aconitate hydratase: EO776_00570.
Step 4: Isocitrate => Glyoxylate. Isocitrate <=> Succinate + Glyoxylate (R00479, EC 4.1.3.1). Catalysed by isocitrate/methylisocitrate lyase: EO776_10965.
Step 5: Acetyl-CoA + Glyoxylate => (S)-Malate. Reaction R00472 or R00473 then R10612. No gene is listed for this step.
Step 6: (S)-Malate <=> Oxaloacetate. (S)-Malate + NAD+ <=> Oxaloacetate + NADH + H+ (R00342, EC 1.1.1.37). Catalysed by malate dehydrogenase: EO776_15360.

## Further reactions
* Acetyl-CoA => Acetoacetyl-CoA. 2 Acetyl-CoA <=> CoA + Acetoacetyl-CoA (R00238, EC 2.3.1.9). Catalysed by acetyl-CoA C-acetyltransferase: EO776_07305, EO776_16200, EO776_04290.
* (R)-3-Hydroxybutanoyl-CoA => Crotonoyl-CoA. (R)-3-Hydroxybutanoyl-CoA <=> Crotonoyl-CoA + H2O (R03027, EC 4.2.1.55). Catalysed by 3-hydroxybutyryl-CoA dehydratase: EO776_09530.
* (2S)-Ethylmalonyl-CoA <=> (2R)-Ethylmalonyl-CoA (R09979, EC 5.1.99.1). Catalysed by methylmalonyl-CoA/ethylmalonyl-CoA epimerase: mce, EO776_16250.
* 2-Phosphoglycolate => Glycolate. 2-Phosphoglycolate + H2O <=> Glycolate + Orthophosphate (R01334, EC 3.1.3.18). Catalysed by phosphoglycolate phosphatase: EO776_13470, EO776_16750, EO776_10350, EO776_06305, EO776_10180; phosphoglycolate phosphatase: EO776_06300.
* Glyoxylate + L-Glutamate => 2-Oxoglutarate + Glycine. Glycine + 2-Oxoglutarate <=> Glyoxylate + L-Glutamate (R00372, EC 2.6.1.44). Catalysed by alanine-glyoxylate transaminase / serine-glyoxylate transaminase / serine-pyruvate transaminase: EO776_07035.
* Glyoxylate => Glycine. L-Alanine + Glyoxylate <=> Pyruvate + Glycine (R00369, EC 2.6.1.44). Catalysed by alanine-glyoxylate transaminase / serine-glyoxylate transaminase / serine-pyruvate transaminase: EO776_07035.
* Glycine => L-Serine. 5,10-Methylenetetrahydrofolate + Glycine + H2O <=> Tetrahydrofolate + L-Serine (R00945, EC 2.1.2.1). Catalysed by glycine hydroxymethyltransferase: EO776_12440.
* L-Serine + Glyoxylate <=> Hydroxypyruvate + Glycine (R00588, EC 2.6.1.45). Catalysed by alanine-glyoxylate transaminase / serine-glyoxylate transaminase / serine-pyruvate transaminase: EO776_07035.
* Glycine => Ammonia. Glycine + Tetrahydrofolate + NAD+ <=> 5,10-Methylenetetrahydrofolate + Ammonia + CO2 + NADH + H+ (R01221, EC 1.4.1.27). Catalysed by glycine cleavage system P protein (glycine dehydrogenase) subunit 1: EO776_10515; glycine cleavage system P protein (glycine dehydrogenase) subunit 2: EO776_10510; dihydrolipoyl dehydrogenase: lpdA (EO776_00700); glycine cleavage system T protein (aminomethyltransferase): EO776_07765, EO776_03045; glycine cleavage system H protein: gcvH (EO776_10520).
* D-Ribulose 1,5-bisphosphate => D-Ribulose 1-phosphate. D-Ribulose 1,5-bisphosphate + H2O <=> D-Ribulose 1-phosphate + Orthophosphate (R13090, EC 3.1.3.109). Catalysed by ribulose-1,5-bisphosphate 5-phosphatase: EO776_12590.
* D-Ribulose 1-phosphate <=> Glycerone phosphate + Glycolaldehyde (R12696, EC 4.1.2.-). Catalysed by ribulose 1-phosphate aldolase: EO776_12585.
* L-Glutamate => L-Glutamine. ATP + L-Glutamate + Ammonia <=> ADP + Orthophosphate + L-Glutamine (R00253, EC 6.3.1.2). Catalysed by glutamine synthetase: glnA (EO776_13210).
* L-Glutamine + 2-Oxoglutarate => L-Glutamate. 2 L-Glutamate + 2 Oxidized ferredoxin <=> L-Glutamine + 2-Oxoglutarate + 2 Reduced ferredoxin + 2 H+ (R00021, EC 1.4.7.1). Catalysed by glutamate synthase (ferredoxin): EO776_04990.
* D-Glycerate => 2-Phospho-D-glycerate. D-Glycerate + ATP <=> 2-Phospho-D-glycerate + ADP (R08572, EC 2.7.1.165). Catalysed by glycerate 2-kinase: EO776_02710.
* Acetate => Acetyl-CoA. ATP + Acetate + CoA <=> AMP + Diphosphate + Acetyl-CoA (R00235, EC 6.2.1.1). Catalysed by acetyl-CoA synthetase: EO776_08075, acs (EO776_07570), acs (EO776_07580).
* 4-Hydroxy-2-oxoglutarate <=> Pyruvate + Glyoxylate (R00470, EC 4.1.3.42). Catalysed by 2-dehydro-3-deoxyphosphogluconate aldolase / (4S)-4-hydroxy-2-oxoglutarate aldolase: eda (EO776_01580), eda (EO776_00730).
* N-Formylderivatives => Formate. 10-Formyltetrahydrofolate + H2O <=> Formate + Tetrahydrofolate (R00944, EC 3.5.1.10). Catalysed by formyltetrahydrofolate deformylase: EO776_07700.

## Compounds on the reference map, across all species
Oxygen; CO2; Ammonia; Pyruvate; Acetyl-CoA; L-Glutamate; 2-Oxoglutarate; Hydrogen peroxide; Acetate; Oxaloacetate; Glycine; Succinate; Glyoxylate; Formate; L-Glutamine; L-Serine; Succinyl-CoA; Propanoyl-CoA; Glycerone phosphate; Butanoyl-CoA; (S)-Malate; Citrate; Glycolate; Hydroxypyruvate; 3-Phospho-D-glycerate; Oxalate; D-Glycerate; Glycolaldehyde; Isocitrate; Oxalyl-CoA; Acetoacetyl-CoA; cis-Aconitate; meso-Tartaric acid; 2-Phospho-D-glycerate; (S)-Methylmalonyl-CoA; Formyl-CoA; Crotonoyl-CoA; Pentanoyl-CoA; (R,R)-Tartaric acid; Dihydroxyfumarate; 2-Phosphoglycolate; 4-Hydroxy-2-oxoglutarate; 2-Hydroxy-3-oxopropanoate; D-Ribulose 1,5-bisphosphate; (R)-Methylmalonyl-CoA; Ethylene glycol; Mesaconate; 3-Ethylmalate; 3-Oxalomalate; 3-Propylmalate; Formyl phosphate; 2-Hydroxy-3-oxoadipate; 2-Hydroxy-3-oxosuccinate; trans-2,3-Epoxysuccinate; (R)-3-Hydroxybutanoyl-CoA; L-threo-3-Methylaspartate; L-Malyl-CoA; L-erythro-3-Methylmalyl-CoA; 2-Methylfumaryl-CoA; N-Formylderivatives; (2S)-Ethylmalonyl-CoA; (2S)-Methylsuccinyl-CoA; (2R)-Ethylmalonyl-CoA; D-Ribulose 1-phosphate

## Modules complete in this genome
* Propanoyl-CoA metabolism, propanoyl-CoA => succinyl-CoA (M00741)
* Glycine cleavage system (M00621)
* Pentose bisphosphate pathway (nucleoside degradation), archaea, nucleoside/NMP => 3-PGA/glycerone phosphate (M00968)

## Related pathways
* Glycolysis / Gluconeogenesis; Citrate cycle (TCA cycle); Pentose phosphate pathway; Ascorbate and aldarate metabolism; Fatty acid degradation; Purine metabolism; Alanine, aspartate and glutamate metabolism; Glycine, serine and threonine metabolism; Pyruvate metabolism; Vitamin B6 metabolism; Nitrogen metabolism
